Glycerophospholipid metabolism in unclassified Christensenellaceae-Catabacteriaceae (metagenomic species pangenome msp_0622)
Subsystem of Gut microbiome atlas model msp_0622, a genome-scale metabolic model of unclassified Christensenellaceae-Catabacteriaceae (metagenomic species pangenome msp_0622). It holds 13 reactions.
The model file names no subsystems; reactions are grouped by the subsystem or pathway that their identifiers have in BiGG, VMH, KEGG or MetaCyc, so a group may be only a fragment of its pathway.

1. sn-Glycerol-3-phosphate:NAD+ 2-oxidoreductase (rxn00611), EC 1.1.1.8, 1.1.1.94, 1.1.1.261
   NADH + H+ + Glycerone-phosphate -> NAD + Glycerol-3-phosphate  (cytosol)

2. CDPdiacylglycerol:sn-glycerol-3-phosphate 3-phosphatidyltransferase (rxn06045), EC 2.7.8.5
   Glycerol-3-phosphate + CDP-diacylglycerol -> CMP + Phosphatidylglycerophosphate  (cytosol)

3. Phosphatidylglycerophosphate phosphohydrolase (rxn06080), EC 3.1.3.27
   H2O + Phosphatidylglycerophosphate -> Phosphate + H+ + Phosphatidylglycerol  (cytosol)

4. rxn06081, EC 2.7.8.-
   CDP-diacylglycerol + Phosphatidylglycerol -> CMP + Cardiolipin  (cytosol)

5. sn-Glycero-3-phosphocholine glycerophosphohydrolase (rxn00758), EC 3.1.4.2, 3.1.4.46
   H2O + Glycerophosphocholine -> Glycerol-3-phosphate + Choline  (cytosol)

6. sn-Glycero-3-phosphoethanolamine glycerophosphohydrolase (rxn01073), EC 3.1.4.2, 3.1.4.46
   H2O + Glycerophosphoethanolamine -> Glycerol-3-phosphate + Aminoethanol  (cytosol)

7. CTP:phosphatidate cytidyltransferase (rxn06043), EC 2.7.7.41
   CTP + 1,2-diacyl-sn-glycerol 3-phosphate <-> PPi + CDP-diacylglycerol  (cytosol)

8. S-Adenosyl-L-methionine:ethanolamine-phosphate N-methyltransferase (rxn01478), EC 2.1.1.103
   S-Adenosyl-L-methionine + Phosphoethanolamine -> S-Adenosyl-homocysteine + H+ + N-Methylethanolamine phosphate  (cytosol)

9. S-Adenosyl-L-methionine:phosphodimethylethanolamine (rxn04682), EC 2.1.1.103
   S-Adenosyl-homocysteine + H+ + Phosphocholine -> S-Adenosyl-L-methionine + Phosphodimethylethanolamine  (cytosol)

10. S-Adenosyl-L-methionine:methylethanolamine phosphate (rxn04681), EC 2.1.1.103
   S-Adenosyl-L-methionine + N-Methylethanolamine phosphate -> S-Adenosyl-homocysteine + H+ + Phosphodimethylethanolamine  (cytosol)

11. S-Adenosyl-L-methionine:phosphatidyl-N-methylethanolamine (rxn05970), EC 2.1.1.71
   S-Adenosyl-homocysteine + H+ + Lecithin -> S-Adenosyl-L-methionine + Phosphatidyl-N-dimethylethanolamine  (cytosol)

12. S-Adenosyl-L-methionine:phosphatidylethanolamine N-methyltransferase (rxn06091), EC 2.1.1.17
   S-Adenosyl-L-methionine + Phosphatidylethanolamine -> S-Adenosyl-homocysteine + H+ + Phosphatidyl-N-methylethanolamine  (cytosol)

13. S-Adenosyl-L-methionine:phosphatidyl-N-methylethanolamine (rxn06376), EC 2.1.1.71
   S-Adenosyl-L-methionine + Phosphatidyl-N-methylethanolamine <-> S-Adenosyl-homocysteine + Phosphatidyl-N-dimethylethanolamine  (cytosol)